Organism: Zostera marina
Source: MapMan bin assignment (PLAZA 5.0)

Genes assigned to this bin (2):
- Zosma05g18890
- Zosma03g13270

MapMan bin: Cell wall organisation > pectin > rhamnogalacturonan I > biosynthesis > beta-1,4-galactosyltransferase
Identifier: 21.3.2.1.3
Parent bin: Cell wall organisation > pectin > rhamnogalacturonan I > biosynthesis
